# Protein biosynthesis > ribosome biogenesis > large ribosomal subunit (LSU) > LSU proteome > component RPL17

Organism: Chlamydomonas reinhardtii
Source: MapMan bin assignment (PLAZA 5.0)

Genes assigned to this bin (1):
- CHLRE_13g568900v5 (ribosomal protein L17)

Identifier: 17.1.2.1.17
Parent bin: Protein biosynthesis > ribosome biogenesis > large ribosomal subunit (LSU) > LSU proteome
